L-proline degradation into L-glutamate in Dyadobacter jejuensis

Class: Amino-acid degradation. Proteins placed by automatic annotation (unreviewed entries).

Sub-pathway: L-glutamate from L-proline
Step 2 of 2: L-glutamate gamma-semialdehyde dehydrogenase (EC 1.2.1.88). Genes: CLV98_1143 (A0A316ABZ5)
  L-glutamate 5-semialdehyde + NAD(+) + H2O = L-glutamate + NADH + 2 H(+) [RHEA:30235]
